Selenocysteinyl-tRNA(Sec) biosynthesis in Campylobacter pinnipediorum subsp. caledonicus

Class: Aminoacyl-tRNA biosynthesis. Proteins placed by automatic annotation (unreviewed entries).

Sub-pathway: L-seryl-tRNA(Sec) from L-serine and tRNA(Sec)
Step 1 of 1: serine--tRNA ligase (EC 6.1.1.11). Genes: serS (CPIN18021_0070, A0A1S6U5G6)
  tRNA(Sec) + L-serine + ATP = L-seryl-tRNA(Sec) + AMP + diphosphate + H(+) [RHEA:42580]
  tRNA(Ser) + L-serine + ATP = L-seryl-tRNA(Ser) + AMP + diphosphate + H(+) [RHEA:12292]

Sub-pathway: selenocysteinyl-tRNA(Sec) from L-seryl-tRNA(Sec) (bacterial route)
Step 1 of 1: L-seryl-tRNA(Sec) selenium transferase (EC 2.9.1.1). Genes: selA (CPIN18021_1354, A0A1S6U8T0)
  L-seryl-tRNA(Sec) + selenophosphate + H(+) = L-selenocysteinyl-tRNA(Sec) + phosphate [RHEA:22728]
